# Secondary metabolism > phenolics > flavonoid biosynthesis > chalcones > chalcone synthase activity > chalcone synthase (CHS)

Organism: Beta vulgaris subsp. vulgaris
Source: MapMan bin assignment (MapMan store resource 534)

Genes assigned to this bin (7):
- bv1_018740_qrnh
- bv1_018750_wmqt
- bv1_018760_ejxc
- bv1_018770_zsda
- bv6_151690_pgae
- bv6_152260_oprd
- bv9_210980_izsj

Identifier: 9.2.2.2.1.1
Parent bin: Secondary metabolism > phenolics > flavonoid biosynthesis > chalcones > chalcone synthase activity
